# Taurine and hypotaurine metabolism - Metabacillus dongyingensis
KEGG pathway mdg00430
Organism: Metabacillus dongyingensis (Prokaryotes > Bacteria > Bacilli > Metabacillus)
The steps and any description are KEGG's general ones. This genome's genes are matched to them by orthology.
Class: Metabolism > Metabolism of other amino acids

## Phosphate acetyltransferase-acetate kinase pathway, acetyl-CoA => acetate (module M00579, complete in this genome)
1. Acetyl-CoA <=> Acetyl phosphate. Acetyl-CoA + Orthophosphate <=> CoA + Acetyl phosphate (R00230, EC 2.3.1.8). Catalysed by phosphate acetyltransferase: pta (K8L98_24055).
2. Acetyl phosphate <=> Acetate. ATP + Acetate <=> ADP + Acetyl phosphate (R00315, EC 2.7.2.1). Catalysed by acetate kinase: K8L98_19175.

## Further reactions
- L-Cysteine => 3-Sulfino-L-alanine. L-Cysteine + Oxygen <=> 3-Sulfino-L-alanine (R00893, EC 1.13.11.20). Catalysed by cysteine dioxygenase: K8L98_12655.
- L-Glutamate => 2-Oxoglutarate. L-Glutamate + NAD+ + H2O <=> 2-Oxoglutarate + Ammonia + NADH + H+ (R00243, EC 1.4.1.2). Catalysed by glutamate dehydrogenase: K8L98_16620, K8L98_04370.
- Taurine => 5-L-Glutamyl-taurine. (5-L-Glutamyl)-peptide + Taurine <=> Peptide + 5-L-Glutamyl-taurine (R01687, EC 2.3.2.2). Catalysed by gamma-glutamyltranspeptidase / glutathione hydrolase: ggt (K8L98_08365), K8L98_24190.
- Taurine + Pyruvate <=> Sulfoacetaldehyde + L-Alanine (R05652, EC 2.6.1.77). Catalysed by taurine-pyruvate aminotransferase: K8L98_09770.
- L-Alanine <=> Pyruvate. L-Alanine + NAD+ + H2O <=> Pyruvate + Ammonia + NADH + H+ (R00396, EC 1.4.1.1). Catalysed by alanine dehydrogenase: ald (K8L98_19120), ald (K8L98_21340).

## Modules complete in this genome
- Phosphate acetyltransferase-acetate kinase pathway, acetyl-CoA => acetate (M00579)
